Organism: Zea mays
Source: CornCyc table of 20230103 (computationally predicted pathway/genome database)

Reactions in order:
1. β-D-fructofuranose 1,6-bisphosphate + H2O => β-D-fructofuranose 6-phosphate + phosphate (EC 3.1.3.11; location: periplasm (sensu Gram-negative Bacteria), cytosol)
   enzyme: fructose-1,6-bisphosphatase, encoded by Zm00001eb011940, Zm00001eb146750, Zm00001eb348530, Zm00001eb389720
   follows step 2
2. ATP + β-D-fructofuranose 6-phosphate => H+ + ADP + β-D-fructofuranose 1,6-bisphosphate (EC 2.7.1.11)
   enzyme: 6-phosphofructokinase, encoded by Zm00001eb004990, Zm00001eb041270, Zm00001eb048390, Zm00001eb099530, Zm00001eb121310, Zm00001eb126820, Zm00001eb153830, Zm00001eb174380, Zm00001eb270890, Zm00001eb284270, Zm00001eb293530, Zm00001eb334210, Zm00001eb337520, Zm00001eb350090, Zm00001eb353260, Zm00001eb376780, Zm00001eb424620
3. β-D-fructofuranose 1,6-bisphosphate <=> glycerone phosphate + D-glyceraldehyde 3-phosphate (EC 4.1.2.13)
   enzyme: fructose-bisphosphate aldolase, encoded by Zm00001eb010390, Zm00001eb085480, Zm00001eb126080, Zm00001eb144240, Zm00001eb171950, Zm00001eb188850, Zm00001eb200910, Zm00001eb334740, Zm00001eb365200, Zm00001eb386660, Zm00001eb408010
4. glycerone phosphate <=> D-glyceraldehyde 3-phosphate (EC 5.3.1.1)
   enzyme: triose-phosphate isomerase, encoded by Zm00001eb103580, Zm00001eb124410, Zm00001eb301990, Zm00001eb319770, Zm00001eb335870, Zm00001eb346020, Zm00001eb367890
5. D-glyceraldehyde 3-phosphate + phosphate + NAD+ <=> H+ + 3-phospho-D-glyceroyl phosphate + NADH (EC 1.2.1.12)
   enzyme: glyceraldehyde-3-phosphate dehydrogenase, encoded by Zm00001eb173410, Zm00001eb184000, Zm00001eb207270, Zm00001eb233140, Zm00001eb246370, Zm00001eb261430, Zm00001eb343400, Zm00001eb424120, Zm00001eb424160
   follows step 3
6. 3-phospho-D-glyceroyl phosphate + ADP <=> 3-phospho-D-glycerate + ATP (EC 2.7.2.3)
   enzyme: phosphoglycerate kinase, encoded by Zm00001eb047240, Zm00001eb150720, Zm00001eb233070, Zm00001eb291670, Zm00001eb352550
7. 3-phospho-D-glycerate <=> 2-phospho-D-glycerate (EC 5.4.2.11)
   enzyme: phosphoglycerate mutase, encoded by Zm00001eb088270, Zm00001eb170350, Zm00001eb192190, Zm00001eb194260, Zm00001eb249000, Zm00001eb266900
8. 3-phospho-D-glycerate <=> 2-phospho-D-glycerate (EC 5.4.2.12)
   enzyme: 2,3-bisphosphoglycerate-independent phosphoglycerate mutase, encoded by Zm00001eb015770, Zm00001eb123700, Zm00001eb137710, Zm00001eb149730, Zm00001eb254380, Zm00001eb276420, Zm00001eb281930, Zm00001eb368990, Zm00001eb410550, PGAM-i
   follows step 6
9. 2-phospho-D-glycerate <=> phosphoenolpyruvate + H2O (EC 4.2.1.11)
   enzyme: enolase, encoded by Zm00001eb011890, Zm00001eb026940, Zm00001eb098760, Zm00001eb134980, Zm00001eb185280, Zm00001eb270050, Zm00001eb311450, Zm00001eb357150, Zm00001eb377870, Zm00001eb397960, Zm00001eb421480, Zm00001eb421570
   follows step 7
10. H+ + phosphoenolpyruvate + ADP => pyruvate + ATP (EC 2.7.1.40)
   enzyme: pyruvate kinase, encoded by Zm00001eb024280, Zm00001eb052130, Zm00001eb060760, Zm00001eb066190, Zm00001eb128890, Zm00001eb157810, Zm00001eb168480, Zm00001eb196650, Zm00001eb301440, Zm00001eb390590, Zm00001eb406450, Zm00001eb433750
   follows step 11
11. H2O + pyruvate + ATP <=> 2 H+ + phosphate + phosphoenolpyruvate + AMP (EC 2.7.9.2)
   no enzyme is linked to this step in the database

Genes (93): Zm00001eb011940, Zm00001eb146750, Zm00001eb348530, Zm00001eb389720, Zm00001eb004990, Zm00001eb041270, Zm00001eb048390, Zm00001eb099530, Zm00001eb121310, Zm00001eb126820, Zm00001eb153830, Zm00001eb174380, Zm00001eb270890, Zm00001eb284270, Zm00001eb293530, Zm00001eb334210, Zm00001eb337520, Zm00001eb350090, Zm00001eb353260, Zm00001eb376780, Zm00001eb424620, Zm00001eb010390, Zm00001eb085480, Zm00001eb126080, Zm00001eb144240, Zm00001eb171950, Zm00001eb188850, Zm00001eb200910, Zm00001eb334740, Zm00001eb365200, Zm00001eb386660, Zm00001eb408010, Zm00001eb103580, Zm00001eb124410, Zm00001eb301990, Zm00001eb319770, Zm00001eb335870, Zm00001eb346020, Zm00001eb367890, Zm00001eb173410, Zm00001eb184000, Zm00001eb207270, Zm00001eb233140, Zm00001eb246370, Zm00001eb261430, Zm00001eb343400, Zm00001eb424120, Zm00001eb424160, Zm00001eb047240, Zm00001eb150720, Zm00001eb233070, Zm00001eb291670, Zm00001eb352550, Zm00001eb088270, Zm00001eb170350, Zm00001eb192190, Zm00001eb194260, Zm00001eb249000, Zm00001eb266900, Zm00001eb015770, Zm00001eb123700, Zm00001eb137710, Zm00001eb149730, Zm00001eb254380, Zm00001eb276420, Zm00001eb281930, Zm00001eb368990, Zm00001eb410550, PGAM-i, Zm00001eb011890, Zm00001eb026940, Zm00001eb098760, Zm00001eb134980, Zm00001eb185280, Zm00001eb270050, Zm00001eb311450, Zm00001eb357150, Zm00001eb377870, Zm00001eb397960, Zm00001eb421480, Zm00001eb421570, Zm00001eb024280, Zm00001eb052130, Zm00001eb060760, Zm00001eb066190, Zm00001eb128890, Zm00001eb157810, Zm00001eb168480, Zm00001eb196650, Zm00001eb301440, Zm00001eb390590, Zm00001eb406450, Zm00001eb433750

This is the pathway glycolysis II (from fructose 6-phosphate)

Identifier: PWY-5484
Pathway class: Glycolysis
Part of: superpathway of anaerobic sucrose degradation
Linked pathways: β-D-glucose 6-phosphate -> an [HPr protein]-Nπ-phospho-L-histidine [in] + D-glucopyranose [out] => D-glucopyranose 6-phosphate [in] + an [HPr]-L-histidine [in]; pyruvate -> pyruvate decarboxylation to acetyl CoA I -> Amino Acid Biosynthesis; β-D-fructofuranose 6-phosphate -> D-allose degradation -> D-mannose degradation I -> D-sorbitol degradation II
Evidence in the reference record: experimental

Summary (from the reference record of this pathway):
General Background Glycolysis, which was first studied as a pathway for the utilization of glucose, is one of the components of central metabolism, the other two being the pentose phosphate pathway and the TCA cycle. As such, its functioning is essential under all conditions of growth because it produces six (β-D-glucose-6-phosphate, D-fructose-6-phosphate, dihydroxyacetone phosphate, 3-phospho-D-glycerate, phosphoenolpyruvate, and pyruvate) of the 13 precursor metabolites that are the starting materials for the biosynthesis of building blocks for macromolecules and other needed small molecules. Glycolysis can be found, if at least in part, in all organisms. Glycolysis has evolved to fulfill two essential functions: i) it oxidizes hexoses to generate ATP, reductants and pyruvate, and ii) being an amphibolic pathway (pathway that involves both catabolism and anabolism), it can reversibly produce hexoses from various low-molecular weight molecules. Because various degradation pathways feed into glycolysis at many different points, glycolysis or portions of it run in the forward or reverse direction, depending on the carbon source being utilized, in order to satisfy the cell's need for precursor metabolites and energy. This switching of direction is possible because all but two of the enzymatic reactions comprising glycolysis are reversible, and the conversions catalyzed by the two exceptions are rendered functionally reversible by other enzymes (fructose-1,6-bisphosphatase and phosphoenolpyruvate synthetase) that catalyze different irreversible reactions flowing in the opposite direction. About This Pathway The standard glycolysis pathway (glycolysis I) depicts the sugar input into the pathway as glucose. However, the glycolysis pathway is utilized for the degradation of many different types of sugars. This partial depiction of the glycolysis pathway is used with substrates other than glucose, such as D-allose, L-sorbose, D-mannitol, D-sorbitol, D-mannose and sucrose, which are processed into D-fructose-6-phosphate. D-fructose-6-phosphate enters glycolysis and is processed to the end product pyruvate, which is often fermented further into fermentation products such as ethanol, lactate and acetate.
